PlantCoreMetabolism v2.0.0 (sshameer/Vallarino_et_al_2021): isoleucinebiosynthesisIV
Organism: Solanum lycopersicum
5 reactions and 1 gene.

reaction | equation | compartment | EC | gene rule | PMID
ACETOOHBUTSYN-RXN:Acetolactate synthase | 2-OXOBUTANOATE + H+ + Pyruvate => CARBON-DIOXIDE + 2-ACETO-2-HYDROXY-BUTYRATE | plastid | 2.2.1.6 | - | -
ACETOOHBUTREDUCTOISOM-RXN:Ketol-acid reductoisomerase | NADPH + 2-ACETO-2-HYDROXY-BUTYRATE + H+ => NADP + 1-KETO-2-METHYLVALERATE | plastid | 1.1.1.86 | - | -
DIHYDROXYMETVALDEHYDRAT-RXN:Dihydroxy-acid dehydratase | 1-KETO-2-METHYLVALERATE => H2O + 2-KETO-3-METHYL-VALERATE | plastid | 4.2.1.9 | - | -
BRANCHED-CHAINAMINOTRANSFERILEU-RXN:Branched-chain amino acid aminotransferase | L-Isoleucine + 2-KETOGLUTARATE <=> 2-KETO-3-METHYL-VALERATE + L-Glutamate | plastid | 2.6.1.42 | Solyc01g098700_._3 | -
BRANCHED-CHAINAMINOTRANSFERILEU-RXN:Branched-chain amino acid aminotransferase | L-Isoleucine + 2-KETOGLUTARATE <=> 2-KETO-3-METHYL-VALERATE + L-Glutamate | mitochondrion | 2.6.1.42 | Solyc01g098700_._3 | -